Organism: Brassica oleracea
Source: PlantRegMap

Genes with the motif in their promoter (1843):
LOC106292198, LOC106292212, LOC106292220, LOC106292238, LOC106292251, LOC106292285, LOC106292327, LOC106292371, LOC106292377, LOC106292418, LOC106292441, LOC106292460, LOC106292514, LOC106292591, LOC106292621, LOC106292629, LOC106292632, LOC106292657, LOC106292664, LOC106292665, LOC106292671, LOC106292684, LOC106292700, LOC106292727, LOC106292734,
LOC106292753, LOC106292774, LOC106292779, LOC106292812, LOC106292817, LOC106292820, LOC106292821, LOC106292844, LOC106292867, LOC106292871, LOC106292873, LOC106292883, LOC106292904, LOC106292922, LOC106292926, LOC106292970, LOC106292990, LOC106292997, LOC106293028, LOC106293042, LOC106293045, LOC106293062, LOC106293093, LOC106293141, LOC106293143,
LOC106293144, LOC106293169, LOC106293175, LOC106293195, LOC106293210, LOC106293233, LOC106293248, LOC106293265, LOC106293322, LOC106293327, LOC106293366, LOC106293375, LOC106293379, LOC106293403, LOC106293408, LOC106293416, LOC106293419, LOC106293442, LOC106293465, LOC106293477, LOC106293537, LOC106293600, LOC106293609, LOC106293637, LOC106293639,
LOC106293699, LOC106293732, LOC106293788, LOC106293795, LOC106293799, LOC106293810, LOC106293811, LOC106293817, LOC106293846, LOC106293875, LOC106293946, LOC106293951, LOC106294059, LOC106294108, LOC106294112, LOC106294141, LOC106294150, LOC106294226, LOC106294249, LOC106294266, LOC106294271, LOC106294340, LOC106294387, LOC106294427, LOC106294428,
LOC106294471, LOC106294501, LOC106294517, LOC106294555, LOC106294569, LOC106294581, LOC106294598, LOC106294607, LOC106294623, LOC106294638, LOC106294713, LOC106294716, LOC106294719, LOC106294720, LOC106294795, LOC106294905, LOC106294921, LOC106294927, LOC106294928, LOC106294940, LOC106294987, LOC106294990, LOC106295004, LOC106295018, LOC106295022,
LOC106295081, LOC106295136, LOC106295139, LOC106295143, LOC106295172, LOC106295237, LOC106295239, LOC106295247, LOC106295260, LOC106295296, LOC106295314, LOC106295339, LOC106295374, LOC106295383, LOC106295447, LOC106295587, LOC106295599, LOC106295605, LOC106295609, LOC106295617, LOC106295665, LOC106295667, LOC106295715, LOC106295717, LOC106295722,
LOC106295737, LOC106295751, LOC106295760, LOC106295766, LOC106295776, LOC106295822, LOC106295836, LOC106295845, LOC106295887, LOC106295921, LOC106295961, LOC106295972, LOC106295999, LOC106296005, LOC106296020, LOC106296084, LOC106296089, LOC106296104, LOC106296132, LOC106296153, LOC106296187, LOC106296188, LOC106296219, LOC106296245, LOC106296330,
LOC106296336, LOC106296375, LOC106296392, LOC106296438, LOC106296441, LOC106296468, LOC106296482, LOC106296503, LOC106296523, LOC106296579, LOC106296594, LOC106296599, LOC106296605, LOC106296628, LOC106296730, LOC106296747, LOC106296767, LOC106296777, LOC106296806, LOC106296838, LOC106296911, LOC106296923, LOC106296930, LOC106296954, LOC106296961,
LOC106296994, LOC106296995, LOC106297007, LOC106297047, LOC106297049, LOC106297055, LOC106297059, LOC106297112, LOC106297129, LOC106297140, LOC106297148, LOC106297166, LOC106297266, LOC106297438, LOC106297484, LOC106297661, LOC106297739, LOC106297789, LOC106297834, LOC106297853, LOC106297857, LOC106297907, LOC106297923, LOC106297934, LOC106297966,
LOC106297984, LOC106298047, LOC106298103, LOC106298129, LOC106298136, LOC106298140, LOC106298155, LOC106298181, LOC106298202, LOC106298210, LOC106298221, LOC106298230, LOC106298271, LOC106298305, LOC106298311, LOC106298313, LOC106298324, LOC106298338, LOC106298354, LOC106298371, LOC106298414, LOC106298422, LOC106298437, LOC106298519, LOC106298528,
LOC106298566, LOC106298612, LOC106298618, LOC106298631, LOC106298683, LOC106298736, LOC106298798, LOC106298834, LOC106298845, LOC106298868, LOC106298881, LOC106298932, LOC106298980, LOC106299001, LOC106299029, LOC106299039, LOC106299085, LOC106299088, LOC106299096, LOC106299098, LOC106299159, LOC106299223, LOC106299233, LOC106299272, LOC106299287,
LOC106299301, LOC106299305, LOC106299329, LOC106299373, LOC106299391, LOC106299397, LOC106299410, LOC106299411, LOC106299423, LOC106299424, LOC106299595, LOC106299627, LOC106299630, LOC106299643, LOC106299645, LOC106299668, LOC106299715, LOC106299729, LOC106299751, LOC106299798, LOC106299863, LOC106299906, LOC106299928, LOC106299945, LOC106299999,
LOC106300052, LOC106300069, LOC106300185, LOC106300296, LOC106300356, LOC106300453, LOC106300459, LOC106300503, LOC106300512, LOC106300541, LOC106300556, LOC106300574, LOC106300606, LOC106300720, LOC106300726, LOC106300749, LOC106300773, LOC106300842, LOC106300894, LOC106300905, LOC106300910, LOC106300925, LOC106301011, LOC106301024, LOC106301081,
LOC106301099, LOC106301166, LOC106301178, LOC106301209, LOC106301242, LOC106301253, LOC106301254, LOC106301270, LOC106301367, LOC106301378, LOC106301379, LOC106301381, LOC106301398, LOC106301411, LOC106301448, LOC106301475, LOC106301555, LOC106301560, LOC106301605, LOC106301661, LOC106301691, LOC106301705, LOC106301735, LOC106301815, LOC106301818,
LOC106301841, LOC106301846, LOC106302074, LOC106302088, LOC106302094, LOC106302132, LOC106302136, LOC106302151, LOC106302170, LOC106302240, LOC106302241, LOC106302266, LOC106302276, LOC106302292, LOC106302311, LOC106302364, LOC106302379, LOC106302382, LOC106302384, LOC106302387, LOC106302409, LOC106302514, LOC106302566, LOC106302612, LOC106302705,
LOC106302720, LOC106302759, LOC106302821, LOC106302994, LOC106303015, LOC106303028, LOC106303045, LOC106303074, LOC106303118, LOC106303133, LOC106303138, LOC106303218, LOC106303220, LOC106303290, LOC106303383, LOC106303409, LOC106303473, LOC106303508, LOC106303578, LOC106303638, LOC106303673, LOC106303704, LOC106303733, LOC106303746, LOC106303756,
LOC106303824, LOC106304033, LOC106304056, LOC106304069, LOC106304072, LOC106304074, LOC106304105, LOC106304149, LOC106304183, LOC106304225, LOC106304243, LOC106304246, LOC106304263, LOC106304273, LOC106304288, LOC106304314, LOC106304328, LOC106304352, LOC106304360, LOC106304370, LOC106304377, LOC106304394, LOC106304533, LOC106304545, LOC106304547,
LOC106304553, LOC106304564, LOC106304566, LOC106304585, LOC106304641, LOC106304702, LOC106304710, LOC106304733, LOC106304737, LOC106304753, LOC106304784, LOC106304841, LOC106304858, LOC106304876, LOC106304894, LOC106304913, LOC106304940, LOC106304941, LOC106304989, LOC106305020, LOC106305025, LOC106305064, LOC106305118, LOC106305152, LOC106305160,
LOC106305202, LOC106305274, LOC106305283, LOC106305355, LOC106305364, LOC106305371, LOC106305457, LOC106305493, LOC106305500, LOC106305552, LOC106305553, LOC106305648, LOC106305649, LOC106305693, LOC106305694, LOC106305784, LOC106305793, LOC106305862, LOC106305873, LOC106305880, LOC106305922, LOC106305937, LOC106305945, LOC106305949, LOC106305970,
LOC106306016, LOC106306047, LOC106306081, LOC106306179, LOC106306183, LOC106306190, LOC106306191, LOC106306231, LOC106306232, LOC106306243, LOC106306245, LOC106306255, LOC106306293, LOC106306335, LOC106306454, LOC106306455, LOC106306470, LOC106306489, LOC106306499, LOC106306500, LOC106306538, LOC106306539, LOC106306549, LOC106306554, LOC106306555,
LOC106306556, LOC106306572, LOC106306632, LOC106306648, LOC106306670, LOC106306702, LOC106306704, LOC106306743, LOC106306745, LOC106306750, LOC106306800, LOC106306854, LOC106306871, LOC106306885, LOC106306898, LOC106306900, LOC106306910, LOC106306941, LOC106306992, LOC106307024, LOC106307046, LOC106307054, LOC106307073, LOC106307076, LOC106307086,
LOC106307098, LOC106307103, LOC106307161, LOC106307162, LOC106307211, LOC106307213, LOC106307232, LOC106307241, LOC106307257, LOC106307269, LOC106307298, LOC106307365, LOC106307387, LOC106307398, LOC106307408, LOC106307488, LOC106307505, LOC106307598, LOC106307668, LOC106307774, LOC106307778, LOC106307806, LOC106307811, LOC106307815, LOC106307864,
LOC106307887, LOC106307897, LOC106308010, LOC106308013, LOC106308019, LOC106308028, LOC106308035, LOC106308087, LOC106308093, LOC106308112, LOC106308139, LOC106308147, LOC106308177, LOC106308179, LOC106308185, LOC106308202, LOC106308225, LOC106308258, LOC106308428, LOC106308439, LOC106308497, LOC106308539, LOC106308643, LOC106308713, LOC106308751,
LOC106308765, LOC106308780, LOC106308829, LOC106308850, LOC106308863, LOC106308909, LOC106308936, LOC106309025, LOC106309065, LOC106309066, LOC106309080, LOC106309171, LOC106309172, LOC106309221, LOC106309283, LOC106309348, LOC106309361, LOC106309384, LOC106309408, LOC106309411, LOC106309440, LOC106309532, LOC106309587, LOC106309593, LOC106309598,
LOC106309635, LOC106309688, LOC106309748, LOC106309868, LOC106309907, LOC106309929, LOC106309986, LOC106310076, LOC106310137, LOC106310149, LOC106310167, LOC106310225, LOC106310271, LOC106310294, LOC106310295, LOC106310303, LOC106310351, LOC106310373, LOC106310377, LOC106310378, LOC106310403, LOC106310415, LOC106310417, LOC106310435, LOC106310444,
LOC106310471, LOC106310487, LOC106310501, LOC106310513, LOC106310548, LOC106310560, LOC106310585, LOC106310629, LOC106310637, LOC106310649, LOC106310716, LOC106310818, LOC106310828, LOC106310839, LOC106310855, LOC106310860, LOC106310887, LOC106310949, LOC106310950, LOC106310962, LOC106311024, LOC106311044, LOC106311078, LOC106311081, LOC106311100,
LOC106311118, LOC106311190, LOC106311201, LOC106311210, LOC106311235, LOC106311270, LOC106311315, LOC106311371, LOC106311393, LOC106311421, LOC106311429, LOC106311432, LOC106311444, LOC106311446, LOC106311453, LOC106311470, LOC106311594, LOC106311601, LOC106311605, LOC106311614, LOC106311623, LOC106311635, LOC106311636, LOC106311660, LOC106311671,
LOC106311672, LOC106311721, LOC106311739, LOC106311766, LOC106311804, LOC106311819, LOC106311859, LOC106311877, LOC106311919, LOC106311933, LOC106311981, LOC106311986, LOC106312038, LOC106312045, LOC106312076, LOC106312084, LOC106312097, LOC106312143, LOC106312198, LOC106312228, LOC106312260, LOC106312293, LOC106312303, LOC106312341, LOC106312366,
LOC106312412, LOC106312414, LOC106312433, LOC106312440, LOC106312452, LOC106312467, LOC106312545, LOC106312572, LOC106312585, LOC106312589, LOC106312604, LOC106312608, LOC106312679, LOC106312709, LOC106312750, LOC106312772, LOC106312814, LOC106312874, LOC106312894, LOC106312899, LOC106312937, LOC106312947, LOC106312956, LOC106313002, LOC106313065,
LOC106313096, LOC106313130, LOC106313158, LOC106313166, LOC106313220, LOC106313251, LOC106313254, LOC106313271, LOC106313287, LOC106313300, LOC106313326, LOC106313327, LOC106313358, LOC106313383, LOC106313398, LOC106313399, LOC106313432, LOC106313458, LOC106313460, LOC106313468, LOC106313520, LOC106313532, LOC106313551, LOC106313557, LOC106313583,
LOC106313607, LOC106313642, LOC106313724, LOC106313744, LOC106313762, LOC106313820, LOC106313826, LOC106313828, LOC106313844, LOC106313883, LOC106313892, LOC106313914, LOC106313934, LOC106313951, LOC106313991, LOC106314043, LOC106314062, LOC106314093, LOC106314114, LOC106314133, LOC106314137, LOC106314192, LOC106314278, LOC106314409, LOC106314422,
LOC106314548, LOC106314566, LOC106314626, LOC106314641, LOC106314696, LOC106314727, LOC106314793, LOC106314868, LOC106314904, LOC106314945, LOC106314981, LOC106315000, LOC106315030, LOC106315068, LOC106315069, LOC106315099, LOC106315140, LOC106315192, LOC106315216, LOC106315228, LOC106315269, LOC106315296, LOC106315313, LOC106315317, LOC106315321,
LOC106315326, LOC106315333, LOC106315359, LOC106315424, LOC106315428, LOC106315456, LOC106315502, LOC106315512, LOC106315518, LOC106315524, LOC106315543, LOC106315550, LOC106315561, LOC106315562, LOC106315565, LOC106315592, LOC106315593, LOC106315610, LOC106315663, LOC106315669, LOC106315678, LOC106315694, LOC106315719, LOC106315723, LOC106315729,
LOC106315736, LOC106315783, LOC106315790, LOC106315833, LOC106315853, LOC106315877, LOC106315895, LOC106315905, LOC106315949, LOC106315970, LOC106315975, LOC106315982, LOC106316001, LOC106316073, LOC106316087, LOC106316108, LOC106316114, LOC106316120, LOC106316128, LOC106316160, LOC106316194, LOC106316294, LOC106316303, LOC106316311, LOC106316317,
LOC106316339, LOC106316364, LOC106316377, LOC106316400, LOC106316416, LOC106316417, LOC106316425, LOC106316443, LOC106316513, LOC106316528, LOC106316538, LOC106316551, LOC106316566, LOC106316641, LOC106316651, LOC106316654, LOC106316698, LOC106316720, LOC106316729, LOC106316736, LOC106316752, LOC106316770, LOC106316804, LOC106316901, LOC106316906,
LOC106316930, LOC106316963, LOC106316989, LOC106317027, LOC106317047, LOC106317069, LOC106317093, LOC106317097, LOC106317147, LOC106317155, LOC106317172, LOC106317239, LOC106317247, LOC106317292, LOC106317347, LOC106317387, LOC106317430, LOC106317495, LOC106317501, LOC106317503, LOC106317545, LOC106317558, LOC106317560, LOC106317565, LOC106317569,
LOC106317577, LOC106317616, LOC106317617, LOC106317622, LOC106317650, LOC106317704, LOC106317754, LOC106317766, LOC106317829, LOC106317837, LOC106317854, LOC106317864, LOC106317874, LOC106317876, LOC106317921, LOC106317923, LOC106317924, LOC106317935, LOC106317947, LOC106317973, LOC106317976, LOC106318027, LOC106318029, LOC106318106, LOC106318114,
LOC106318118, LOC106318179, LOC106318191, LOC106318246, LOC106318247, LOC106318250, LOC106318267, LOC106318272, LOC106318273, LOC106318311, LOC106318316, LOC106318353, LOC106318392, LOC106318429, LOC106318454, LOC106318459, LOC106318471, LOC106318474, LOC106318477, LOC106318478, LOC106318506, LOC106318553, LOC106318585, LOC106318601, LOC106318654,
LOC106318661, LOC106318669, LOC106318762, LOC106318763, LOC106318782, LOC106318840, LOC106318848, LOC106318863, LOC106318873, LOC106318874, LOC106319005, LOC106319019, LOC106319056, LOC106319057, LOC106319074, LOC106319090, LOC106319094, LOC106319135, LOC106319139, LOC106319141, LOC106319167, LOC106319175, LOC106319191, LOC106319272, LOC106319278,
LOC106319295, LOC106319331, LOC106319343, LOC106319347, LOC106319433, LOC106319474, LOC106319563, LOC106319566, LOC106319585, LOC106319590, LOC106319687, LOC106319726, LOC106319744, LOC106319752, LOC106319773, LOC106319783, LOC106319863, LOC106319895, LOC106319915, LOC106319919, LOC106319927, LOC106319934, LOC106319936, LOC106319952, LOC106320021,
LOC106320033, LOC106320070, LOC106320096, LOC106320101, LOC106320153, LOC106320156, LOC106320178, LOC106320205, LOC106320232, LOC106320238, LOC106320266, LOC106320303, LOC106320337, LOC106320418, LOC106320480, LOC106320484, LOC106320595, LOC106320628, LOC106320652, LOC106320718, LOC106320729, LOC106320749, LOC106320818, LOC106320832, LOC106320856,
LOC106320903, LOC106320995, LOC106321023, LOC106321094, LOC106321118, LOC106321145, LOC106321183, LOC106321224, LOC106321246, LOC106321284, LOC106321342, LOC106321371, LOC106321377, LOC106321382, LOC106321414, LOC106321425, LOC106321584, LOC106321590, LOC106321651, LOC106321678, LOC106321739, LOC106321749, LOC106321820, LOC106321847, LOC106322234,
LOC106322441, LOC106322474, LOC106322506, LOC106322510, LOC106322522, LOC106322614, LOC106322685, LOC106322768, LOC106322804, LOC106322812, LOC106322851, LOC106322859, LOC106322875, LOC106322889, LOC106322896, LOC106322903, LOC106322905, LOC106322974, LOC106322989, LOC106323005, LOC106323056, LOC106323151, LOC106323213, LOC106323221, LOC106323251,
LOC106323277, LOC106323333, LOC106323334, LOC106323345, LOC106323380, LOC106323536, LOC106323546, LOC106323563, LOC106323644, LOC106323674, LOC106323683, LOC106323762, LOC106323780, LOC106323810, LOC106323858, LOC106323880, LOC106323889, LOC106323943, LOC106323969, LOC106323991, LOC106323995, LOC106324081, LOC106324137, LOC106324227, LOC106324392,
LOC106324396, LOC106324402, LOC106324431, LOC106324483, LOC106324490, LOC106324492, LOC106324517, LOC106324533, LOC106324561, LOC106324583, LOC106324618, LOC106324653, LOC106324708, LOC106324709, LOC106324755, LOC106324763, LOC106324806, LOC106324832, LOC106324858, LOC106324918, LOC106324947, LOC106324964, LOC106324992, LOC106324997, LOC106325009,
LOC106325078, LOC106325097, LOC106325099, LOC106325101, LOC106325150, LOC106325155, LOC106325196, LOC106325199, LOC106325214, LOC106325344, LOC106325345, LOC106325353, LOC106325378, LOC106325383, LOC106325420, LOC106325446, LOC106325451, LOC106325550, LOC106325589, LOC106325599, LOC106325672, LOC106325722, LOC106325728, LOC106325747, LOC106325751,
LOC106325754, LOC106325766, LOC106325772, LOC106325844, LOC106325927, LOC106325933, LOC106325983, LOC106326010, LOC106326020, LOC106326026, LOC106326030, LOC106326047, LOC106326061, LOC106326099, LOC106326115, LOC106326125, LOC106326151, LOC106326155, LOC106326160, LOC106326168, LOC106326189, LOC106326203, LOC106326204, LOC106326261, LOC106326313,
LOC106326316, LOC106326348, LOC106326349, LOC106326351, LOC106326418, LOC106326429, LOC106326489, LOC106326507, LOC106326515, LOC106326538, LOC106326544, LOC106326545, LOC106326559, LOC106326605, LOC106326676, LOC106326680, LOC106326684, LOC106326707, LOC106326813, LOC106326863, LOC106326925, LOC106326938, LOC106327018, LOC106327072, LOC106327102,
LOC106327128, LOC106327194, LOC106327221, LOC106327239, LOC106327289, LOC106327293, LOC106327361, LOC106327388, LOC106327421, LOC106327436, LOC106327485, LOC106327488, LOC106327491, LOC106327498, LOC106327509, LOC106327521, LOC106327525, LOC106327594, LOC106327645, LOC106327662, LOC106327700, LOC106327746, LOC106327787, LOC106327798, LOC106327806,
LOC106327815, LOC106327879, LOC106327885, LOC106327892, LOC106327911, LOC106327985, LOC106327986, LOC106328000, LOC106328030, LOC106328050, LOC106328083, LOC106328084, LOC106328164, LOC106328177, LOC106328178, LOC106328179, LOC106328184, LOC106328262, LOC106328263, LOC106328305, LOC106328319, LOC106328400, LOC106328401, LOC106328431, LOC106328497,
LOC106328532, LOC106328558, LOC106328566, LOC106328586, LOC106328592, LOC106328614, LOC106328644, LOC106328646, LOC106328676, LOC106328693, LOC106328719, LOC106328732, LOC106328746, LOC106328797, LOC106328825, LOC106328837, LOC106328845, LOC106328921, LOC106328959, LOC106328980, LOC106329002, LOC106329014, LOC106329049, LOC106329065, LOC106329137,
LOC106329158, LOC106329201, LOC106329220, LOC106329223, LOC106329248, LOC106329302, LOC106329307, LOC106329315, LOC106329318, LOC106329372, LOC106329383, LOC106329388, LOC106329416, LOC106329469, LOC106329470, LOC106329479, LOC106329495, LOC106329504, LOC106329506, LOC106329516, LOC106329517, LOC106329527, LOC106329539, LOC106329549, LOC106329577,
LOC106329586, LOC106329587, LOC106329711, LOC106329748, LOC106329750, LOC106329774, LOC106329799, LOC106329816, LOC106329833, LOC106329902, LOC106329978, LOC106330025, LOC106330028, LOC106330056, LOC106330060, LOC106330234, LOC106330262, LOC106330267, LOC106330311, LOC106330352, LOC106330357, LOC106330372, LOC106330378, LOC106330411, LOC106330663,
LOC106330707, LOC106330804, LOC106330845, LOC106330909, LOC106330916, LOC106330951, LOC106330956, LOC106331034, LOC106331042, LOC106331053, LOC106331072, LOC106331096, LOC106331127, LOC106331133, LOC106331151, LOC106331176, LOC106331185, LOC106331239, LOC106331246, LOC106331258, LOC106331319, LOC106331330, LOC106331359, LOC106331365, LOC106331394,
LOC106331419, LOC106331423, LOC106331426, LOC106331437, LOC106331467, LOC106331506, LOC106331518, LOC106331536, LOC106331553, LOC106331565, LOC106331574, LOC106331635, LOC106331638, LOC106331670, LOC106331684, LOC106331723, LOC106331732, LOC106331803, LOC106331829, LOC106331863, LOC106331871, LOC106331881, LOC106331927, LOC106331931, LOC106331976,
LOC106331992, LOC106332011, LOC106332028, LOC106332054, LOC106332059, LOC106332067, LOC106332087, LOC106332107, LOC106332121, LOC106332160, LOC106332170, LOC106332198, LOC106332199, LOC106332208, LOC106332227, LOC106332244, LOC106332278, LOC106332284, LOC106332289, LOC106332320, LOC106332321, LOC106332334, LOC106332349, LOC106332410, LOC106332413,
LOC106332483, LOC106332502, LOC106332514, LOC106332589, LOC106332629, LOC106332633, LOC106332635, LOC106332658, LOC106332693, LOC106332724, LOC106332731, LOC106332750, LOC106332788, LOC106332832, LOC106332838, LOC106332850, LOC106332907, LOC106332914, LOC106332926, LOC106332949, LOC106332959, LOC106332963, LOC106332976, LOC106333024, LOC106333053,
LOC106333075, LOC106333103, LOC106333106, LOC106333124, LOC106333134, LOC106333176, LOC106333178, LOC106333180, LOC106333183, LOC106333195, LOC106333217, LOC106333294, LOC106333384, LOC106333402, LOC106333428, LOC106333441, LOC106333450, LOC106333471, LOC106333477, LOC106333488, LOC106333492, LOC106333565, LOC106333566, LOC106333570, LOC106333609,
LOC106333664, LOC106333682, LOC106333728, LOC106333782, LOC106333784, LOC106333790, LOC106333796, LOC106333808, LOC106333811, LOC106333841, LOC106333862, LOC106333886, LOC106333945, LOC106333967, LOC106333973, LOC106333977, LOC106333987, LOC106334036, LOC106334121, LOC106334126, LOC106334164, LOC106334182, LOC106334188, LOC106334218, LOC106334225,
LOC106334263, LOC106334300, LOC106334321, LOC106334375, LOC106334379, LOC106334440, LOC106334462, LOC106334466, LOC106334487, LOC106334505, LOC106334519, LOC106334546, LOC106334594, LOC106334597, LOC106334600, LOC106334618, LOC106334664, LOC106334672, LOC106334714, LOC106334766, LOC106334844, LOC106334847, LOC106334881, LOC106334893, LOC106334912,
LOC106335260, LOC106335280, LOC106335325, LOC106335340, LOC106335377, LOC106335386, LOC106335387, LOC106335404, LOC106335410, LOC106335416, LOC106335429, LOC106335488, LOC106335522, LOC106335543, LOC106335579, LOC106335635, LOC106335650, LOC106335652, LOC106335879, LOC106335900, LOC106335911, LOC106335918, LOC106335966, LOC106335969, LOC106335976,
LOC106335977, LOC106335996, LOC106336003, LOC106336012, LOC106336040, LOC106336072, LOC106336080, LOC106336092, LOC106336132, LOC106336159, LOC106336162, LOC106336184, LOC106336245, LOC106336247, LOC106336252, LOC106336253, LOC106336283, LOC106336303, LOC106336340, LOC106336369, LOC106336379, LOC106336414, LOC106336461, LOC106336524, LOC106336557,
LOC106336582, LOC106336660, LOC106336665, LOC106336671, LOC106336738, LOC106336745, LOC106336791, LOC106336807, LOC106336810, LOC106336849, LOC106336897, LOC106336901, LOC106336912, LOC106336928, LOC106336930, LOC106336947, LOC106336952, LOC106337166, LOC106337178, LOC106337212, LOC106337291, LOC106337322, LOC106337359, LOC106337360, LOC106337404,
LOC106337419, LOC106337448, LOC106337455, LOC106337476, LOC106337478, LOC106337511, LOC106337533, LOC106337548, LOC106337567, LOC106337576, LOC106337579, LOC106337581, LOC106337639, LOC106337670, LOC106337687, LOC106337693, LOC106337720, LOC106337733, LOC106337736, LOC106337743, LOC106337751, LOC106337841, LOC106337847, LOC106337852, LOC106337857,
LOC106337874, LOC106337877, LOC106337891, LOC106337930, LOC106337945, LOC106337951, LOC106338036, LOC106338075, LOC106338168, LOC106338169, LOC106338183, LOC106338213, LOC106338244, LOC106338269, LOC106338359, LOC106338379, LOC106338385, LOC106338415, LOC106338435, LOC106338533, LOC106338565, LOC106338587, LOC106338637, LOC106338697, LOC106338733,
LOC106338741, LOC106338752, LOC106338791, LOC106338827, LOC106338862, LOC106338863, LOC106338898, LOC106338956, LOC106338970, LOC106338978, LOC106338994, LOC106339091, LOC106339121, LOC106339124, LOC106339127, LOC106339137, LOC106339152, LOC106339173, LOC106339190, LOC106339279, LOC106339281, LOC106339318, LOC106339347, LOC106339366, LOC106339415,
LOC106339422, LOC106339452, LOC106339465, LOC106339515, LOC106339560, LOC106339561, LOC106339597, LOC106339611, LOC106339691, LOC106339710, LOC106339739, LOC106339770, LOC106339771, LOC106339819, LOC106339837, LOC106339874, LOC106339889, LOC106339917, LOC106340043, LOC106340058, LOC106340069, LOC106340111, LOC106340135, LOC106340143, LOC106340144,
LOC106340187, LOC106340196, LOC106340201, LOC106340210, LOC106340252, LOC106340356, LOC106340401, LOC106340429, LOC106340520, LOC106340581, LOC106340587, LOC106340592, LOC106340627, LOC106340637, LOC106340640, LOC106340713, LOC106340714, LOC106340715, LOC106340726, LOC106340762, LOC106340780, LOC106340794, LOC106340829, LOC106340869, LOC106340911,
LOC106340933, LOC106340955, LOC106340971, LOC106341110, LOC106341112, LOC106341196, LOC106341204, LOC106341221, LOC106341260, LOC106341291, LOC106341319, LOC106341322, LOC106341345, LOC106341398, LOC106341423, LOC106341424, LOC106341500, LOC106341536, LOC106341538, LOC106341558, LOC106341581, LOC106341638, LOC106341682, LOC106341688, LOC106341709,
LOC106341742, LOC106341755, LOC106341756, LOC106341800, LOC106341814, LOC106341820, LOC106341852, LOC106341873, LOC106342102, LOC106342115, LOC106342146, LOC106342190, LOC106342332, LOC106342336, LOC106342339, LOC106342356, LOC106342379, LOC106342384, LOC106342394, LOC106342401, LOC106342516, LOC106342523, LOC106342537, LOC106342548, LOC106342575,
LOC106342662, LOC106342679, LOC106342700, LOC106342726, LOC106342774, LOC106342778, LOC106342790, LOC106342819, LOC106342867, LOC106342872, LOC106342894, LOC106342908, LOC106342923, LOC106342966, LOC106342970, LOC106343004, LOC106343077, LOC106343085, LOC106343089, LOC106343093, LOC106343130, LOC106343184, LOC106343194, LOC106343207, LOC106343225,
LOC106343275, LOC106343289, LOC106343348, LOC106343354, LOC106343373, LOC106343414, LOC106343436, LOC106343486, LOC106343588, LOC106343601, LOC106343606, LOC106343618, LOC106343644, LOC106343663, LOC106343664, LOC106343711, LOC106343743, LOC106343759, LOC106343765, LOC106343801, LOC106343810, LOC106343818, LOC106343862, LOC106343883, LOC106343886,
LOC106343963, LOC106343980, LOC106344012, LOC106344096, LOC106344113, LOC106344154, LOC106344161, LOC106344171, LOC106344202, LOC106344217, LOC106344255, LOC106344258, LOC106344261, LOC106344420, LOC106344427, LOC106344488, LOC106344527, LOC106344548, LOC106344562, LOC106344597, LOC106344612, LOC106344615, LOC106344631, LOC106344650, LOC106344714,
LOC106344905, LOC106344952, LOC106345050, LOC106345098, LOC106345116, TRNAC-GCA, TRNAF-GAA, TRNAG-GCC, TRNAH-GUG, TRNAL-AAG, TRNAL-UAA, TRNAM-CAU, TRNAP-AGG, TRNAP-UGG, TRNAS-AGA, TRNAS-UGA, TRNAT-UGU, TRNAV-AAC

Regulon: LOC106305353 targets
